Entner-Doudoroff pathway in Luteimonas gilva

Class: Carbohydrate metabolism. Proteins placed by automatic annotation (unreviewed entries).

Member: phosphogluconate dehydratase (EC 4.2.1.12). Genes: edd (FCE95_02095, A0A4U5JVM5)
  6-phospho-D-gluconate = 2-dehydro-3-deoxy-6-phospho-D-gluconate + H2O [RHEA:17277]
